Pathway: Aminoacyl-tRNA biosynthesis - Aythya fuligula (tufted duck)
KEGG pathway aful00970
Organism: Aythya fuligula (tufted duck) (Eukaryotes > Animals > Birds > Anseriformes)
Projected from a reference pathway through KEGG orthologs, so not all of it need apply to this organism.
Class: Genetic Information Processing > Translation

[Reactions]
L-Tyrosine => L-Tyrosyl-tRNA(Tyr). ATP + L-Tyrosine + tRNA(Tyr) <=> AMP + Diphosphate + L-Tyrosyl-tRNA(Tyr) (R02918, EC 6.1.1.1). Catalysed by tyrosyl-tRNA synthetase: YARS2 (116486909), YARS1 (116498174).
L-Alanine => L-Alanyl-tRNA. ATP + L-Alanine + tRNA(Ala) <=> AMP + Diphosphate + L-Alanyl-tRNA (R03038, EC 6.1.1.7). Catalysed by alanyl-tRNA synthetase: AARS2 (116487602), AARS1 (116493902).
L-Arginine => L-Arginyl-tRNA(Arg). ATP + L-Arginine + tRNA(Arg) <=> AMP + Diphosphate + L-Arginyl-tRNA(Arg) (R03646, EC 6.1.1.19). Catalysed by arginyl-tRNA synthetase: RARS2 (116487587), RARS1 (116494915).
L-Asparagine => L-Asparaginyl-tRNA(Asn). ATP + L-Asparagine + tRNA(Asn) <=> AMP + Diphosphate + L-Asparaginyl-tRNA(Asn) (R03648, EC 6.1.1.22). Catalysed by asparaginyl-tRNA synthetase: NARS2 (116502013), NARS1 (116500616).
L-Asparaginyl-tRNA(Asn) => L-Aspartyl-tRNA(Asn). L-Asparaginyl-tRNA(Asn) + L-Glutamate + Orthophosphate + ADP <=> L-Aspartyl-tRNA(Asn) + L-Glutamine + ATP + H2O (R04212, EC 6.3.5.6). Catalysed by aspartyl-tRNA(Asn)/glutamyl-tRNA(Gln) amidotransferase subunit A: QRSL1 (116487966); aspartyl-tRNA(Asn)/glutamyl-tRNA(Gln) amidotransferase subunit B: GATB (116488590); aspartyl-tRNA(Asn)/glutamyl-tRNA(Gln) amidotransferase subunit C: GATC (116496085).
L-Cysteine => L-Cysteinyl-tRNA(Cys). ATP + L-Cysteine + tRNA(Cys) <=> AMP + Diphosphate + L-Cysteinyl-tRNA(Cys) (R03650, EC 6.1.1.16). Catalysed by cysteinyl-tRNA synthetase: CARS2 (116499253), CARS1 (116489699).
L-Glutamine => Glutaminyl-tRNA. ATP + L-Glutamine + tRNA(Gln) <=> AMP + Diphosphate + Glutaminyl-tRNA (R03652, EC 6.1.1.18). Catalysed by glutaminyl-tRNA synthetase: QARS1 (116493231).
Glutaminyl-tRNA => L-Glutamyl-tRNA(Gln). Glutaminyl-tRNA + L-Glutamate + Orthophosphate + ADP <=> L-Glutamyl-tRNA(Gln) + L-Glutamine + ATP + H2O (R03905, EC 6.3.5.7). Catalysed by aspartyl-tRNA(Asn)/glutamyl-tRNA(Gln) amidotransferase subunit A: QRSL1; aspartyl-tRNA(Asn)/glutamyl-tRNA(Gln) amidotransferase subunit B: GATB; aspartyl-tRNA(Asn)/glutamyl-tRNA(Gln) amidotransferase subunit C: GATC.
Glycine => Glycyl-tRNA(Gly). ATP + Glycine + tRNA(Gly) <=> AMP + Diphosphate + Glycyl-tRNA(Gly) (R03654, EC 6.1.1.14). Catalysed by glycyl-tRNA synthetase: GARS1 (116486298).
L-Histidine => L-Histidyl-tRNA(His). ATP + L-Histidine + tRNA(His) <=> AMP + Diphosphate + L-Histidyl-tRNA(His) (R03655, EC 6.1.1.21). Catalysed by histidyl-tRNA synthetase: 116494898, 116494961.
L-Isoleucine => L-Isoleucyl-tRNA(Ile). ATP + L-Isoleucine + tRNA(Ile) <=> AMP + Diphosphate + L-Isoleucyl-tRNA(Ile) (R03656, EC 6.1.1.5). Catalysed by isoleucyl-tRNA synthetase: IARS2 (116487128), IARS1 (116492902).
L-Leucine => L-Leucyl-tRNA. ATP + L-Leucine + tRNA(Leu) <=> AMP + Diphosphate + L-Leucyl-tRNA (R03657, EC 6.1.1.4). Catalysed by leucyl-tRNA synthetase: LARS1 (116494729), LARS2 (116486145).
L-Lysine => L-Lysyl-tRNA. ATP + L-Lysine + tRNA(Lys) <=> AMP + Diphosphate + L-Lysyl-tRNA (R03658, EC 6.1.1.6). Catalysed by lysyl-tRNA synthetase, class II: KARS1 (116493940).
L-Methionine => L-Methionyl-tRNA. ATP + L-Methionine + tRNA(Met) <=> AMP + Diphosphate + L-Methionyl-tRNA (R03659, EC 6.1.1.10). Catalysed by methionyl-tRNA synthetase: MARS2 (116494489), MARS1 (116500023).
L-Methionyl-tRNA + 10-Formyltetrahydrofolate <=> Tetrahydrofolate + N-Formylmethionyl-tRNA (R03940, EC 2.1.2.9). Catalysed by methionyl-tRNA formyltransferase: MTFMT (116493448).
L-Phenylalanine => L-Phenylalanyl-tRNA(Phe). ATP + L-Phenylalanine + tRNA(Phe) <=> AMP + Diphosphate + L-Phenylalanyl-tRNA(Phe) (R03660, EC 6.1.1.20). Catalysed by phenylalanyl-tRNA synthetase alpha chain: FARS2 (116485777); phenylalanyl-tRNA synthetase beta chain: FARSB (116492352).
L-Proline => L-Prolyl-tRNA(Pro). ATP + L-Proline + tRNA(Pro) <=> AMP + Diphosphate + L-Prolyl-tRNA(Pro) (R03661, EC 6.1.1.15). Catalysed by prolyl-tRNA synthetase: PARS2 (116491959); bifunctional glutamyl/prolyl-tRNA synthetase: EPRS1 (116487955).
L-Serine => L-Seryl-tRNA(Ser). ATP + L-Serine + tRNA(Ser) <=> AMP + Diphosphate + L-Seryl-tRNA(Ser) (R03662, EC 6.1.1.11). Catalysed by seryl-tRNA synthetase: SARS1 (116498764), SARS2 (116501514).
L-Threonine => L-Threonyl-tRNA(Thr). ATP + L-Threonine + tRNA(Thr) <=> AMP + Diphosphate + L-Threonyl-tRNA(Thr) (R03663, EC 6.1.1.3). Catalysed by threonyl-tRNA synthetase: TARS3 (116493590), TARS2 (116499647), TARS1 (116500907).
L-Tryptophan => L-Tryptophanyl-tRNA(Trp). ATP + L-Tryptophan + tRNA(Trp) <=> AMP + Diphosphate + L-Tryptophanyl-tRNA(Trp) (R03664, EC 6.1.1.2). Catalysed by tryptophanyl-tRNA synthetase: WARS1 (116489396), WARS2 (116500839).
L-Aspartate => L-Aspartyl-tRNA(Asp). tRNA(Asp) + L-Aspartate + ATP <=> L-Aspartyl-tRNA(Asp) + Diphosphate + AMP (R05577, EC 6.1.1.12). Catalysed by aspartyl-tRNA synthetase: DARS2 (116492179); aspartyl-tRNA synthetase: DARS1 (116490572).
L-Glutamate => L-Glutamyl-tRNA(Glu). tRNA(Glu) + L-Glutamate + ATP <=> L-Glutamyl-tRNA(Glu) + Diphosphate + AMP (R05578, EC 6.1.1.17). Catalysed by glutamyl-tRNA synthetase: EARS2 (116495311); bifunctional glutamyl/prolyl-tRNA synthetase: EPRS1.
L-Serine => L-Seryl-tRNA(Sec). ATP + L-Serine + tRNA(Sec) <=> AMP + Diphosphate + L-Seryl-tRNA(Sec) (R08218, EC 6.1.1.11). Catalysed by seryl-tRNA synthetase: SARS1, SARS2.
L-Seryl-tRNA(Sec) => O-Phosphoseryl-tRNA(Sec). L-Seryl-tRNA(Sec) + ATP <=> O-Phosphoseryl-tRNA(Sec) + ADP (R08223, EC 2.7.1.164). Catalysed by O-phosphoseryl-tRNA(Sec) kinase: PSTK (116491074).
O-Phosphoseryl-tRNA(Sec) => L-Selenocysteinyl-tRNA(Sec). O-Phosphoseryl-tRNA(Sec) + Selenophosphoric acid + H2O <=> L-Selenocysteinyl-tRNA(Sec) + 2 Orthophosphate (R08224, EC 2.9.1.2). Catalysed by O-phospho-L-seryl-tRNASec:L-selenocysteinyl-tRNA synthase: SEPSECS (116488821).

[Other genes on the map]
tRNA-Ala: tRNA-Ala [K14218]
tRNA-Arg: tRNA-Arg [K14219]
tRNA-Asn: tRNA-Asn [K14220]
tRNA-Asp: tRNA-Asp [K14221]
tRNA-Cys: tRNA-Cys [K14222]
tRNA-Gln: tRNA-Gln [K14223]
tRNA-Glu: tRNA-Glu [K14224]
tRNA-Gly: tRNA-Gly [K14225]
tRNA-His: tRNA-His [K14226]
tRNA-Ile: tRNA-Ile [K14227]
tRNA-Leu-1: tRNA-Leu [K14228]
tRNA-Met: tRNA-Met [K14230]
tRNA-Phe: tRNA-Phe [K14231]
tRNA-Pro: tRNA-Pro [K14232]
tRNA-Ser-1: tRNA-Ser [K14233]
tRNA-Trp: tRNA-Trp [K14235]
tRNA-Tyr: tRNA-Tyr [K14236]
